Organism: Burkholderia dolosa. Proteins placed by automatic annotation (unreviewed entries).

Sub-pathway: glycolate from 2-phosphoglycolate
Step 1 of 1: phosphoglycolate phosphatase (EC 3.1.3.18). Genes: I6K02_08720 (A0A892I5G7)
  2-phosphoglycolate + H2O = glycolate + phosphate [RHEA:14369]

Pathway: glycolate biosynthesis (organic acid metabolism) in Burkholderia dolosa.
